Organism: Trifolium pratense
Source: MapMan bin assignment (PLAZA 5.0)

Genes assigned to this bin (32):
TPR.G11375, TPR.G12145, TPR.G15097, TPR.G18403, TPR.G18818, TPR.G19657, TPR.G19661, TPR.G20077, TPR.G21700, TPR.G23055, TPR.G25101, TPR.G2852, TPR.G29087, TPR.G30977, TPR.G31385, TPR.G31937, TPR.G31938, TPR.G32412, TPR.G33176, TPR.G35610, TPR.G36833, TPR.G38082, TPR.G38155, TPR.G38227, TPR.G38351,
TPR.G394, TPR.G40169, TPR.G40711, TPR.G5065, TPR.G5090, TPR.G5702, TPR.G8450

MapMan bin: Enzyme classification > EC_3 hydrolases > EC_3.1 hydrolase acting on ester bond
Identifier: 50.3.1
Parent bin: Enzyme classification > EC_3 hydrolases
